RNA processing > RNA 3'-end processing > mRNA polyadenylation > Cleavage Stimulatory Factor (CstF) complex > component CstF50
Citrus clementina, MapMan bin assignment (PLAZA 5.0)

Identifier: 16.3.1.3.3
Parent bin: RNA processing > RNA 3'-end processing > mRNA polyadenylation > Cleavage Stimulatory Factor (CstF) complex

Genes assigned to this bin (1):
- LOC18046664 (cleavage stimulation factor subunit 50)
